# Protein translocation > chloroplast > outer envelope TOC translocation system > regulatory kinase (KOG1)

Organism: Coffea canephora
Source: MapMan bin assignment (PLAZA 5.0)

Genes assigned to this bin (2):
- Cc04_g04440
- Cc08_g00510

Identifier: 23.1.2.6
Parent bin: Protein translocation > chloroplast > outer envelope TOC translocation system
